Lysine metabolism in Sulfolobus solfataricus P2
Subsystem of AGORA2 Sulfolobus solfataricus P2, a genome-scale metabolic model of Sulfolobus solfataricus P2, version 2.01. It holds 8 reactions and 13 genes.

- L-Aspartate 4-semialdehyde + Pyruvate <-> 4-hydroxy-tetrahydrodipicolinate + Water + proton in the cytosol. 4-hydroxy-tetrahydrodipicolinate synthase, encoded by 273057.1.2069.peg or 273057.1.2804.peg.
- N2-Acetyl-L-aminoadipate + ATP + proton <-> N2-Acetyl-L-aminoadipyl-delta-phosphate + ADP in the cytosol. Lysine biosynthesis AAA pathway 2/AcetylCoA to Lysine, encoded by g.637.peg.73.
- N2-Acetyl-L-aminoadipyl-delta-phosphate + Nicotinamide adenine dinucleotide phosphate - reduced -> N2-Acetyl-L-aminoadipate semialdehyde + Nicotinamide adenine dinucleotide phosphate + hydrogenphosphate in the cytosol. Lysine biosynthesis AAA pathway 2/AcetylCoA to Lysine, encoded by g.637.peg.12 or (g.637.peg.1331 or g.637.peg.2711).
- N2-Acetyl-L-aminoadipate semialdehyde + L-glutamate <-> N2-Acetyl-L-lysine + 2-Oxoglutarate in the cytosol. Lysine biosynthesis AAA pathway 2/AcetylCoA to Lysine, encoded by g.637.peg.578.
- N2-Acetyl-L-lysine + Water <-> Acetate + L-lysine in the cytosol. Hydrolysis of Acetyl-Lysine, encoded by g.637.peg.324.
- 2-Oxoglutarate + N6-Acetyl-LL-2,6-diaminoheptanedioate <-> N Acetyl L 2 amino 6 oxopimelate + L-glutamate in the cytosol. Acetyl-L,L-diaminopimelate aminotransferase (EC 2.6.1.-), encoded by 273057.1.1224.peg or 273057.1.1777.peg.
- Acetyl-CoA + 2-Oxoglutarate + Water -> Coenzyme A + proton + Homocitrate in the cytosol. homocitrate synthase (EC 2.3.3.14), encoded by g.637.peg.2314.
- Homoisocitrate (iMM904) -> Water + cis-Homoaconitate (iAF692) in the cytosol. Homoisocitrate hydro-lyase, encoded by g.637.peg.1188 or g.637.peg.1328.